A KEGG organism pathway
Organism: Aerococcus mictus (Prokaryotes > Bacteria > Bacilli > Aerococcus)
Derived from the reference map by orthology, which does not show that the pathway is active here.

Reaction sequence 1 (genes listed for only part of it)
1. CO2 + D-Ribulose 1,5-bisphosphate => 3-Phospho-D-glycerate. Reaction R00024. No gene is listed for this step.
2. 3-Phospho-D-glycerate => 3-Phospho-D-glyceroyl phosphate. ATP + 3-Phospho-D-glycerate <=> ADP + 3-Phospho-D-glyceroyl phosphate (R01512, EC 2.7.2.3). Catalysed by phosphoglycerate kinase: DBT49_0004260.
3. 3-Phospho-D-glyceroyl phosphate => D-Glyceraldehyde 3-phosphate. D-Glyceraldehyde 3-phosphate + Orthophosphate + NAD+ <=> 3-Phospho-D-glyceroyl phosphate + NADH + H+ (R01061, EC 1.2.1.12). Catalysed by glyceraldehyde 3-phosphate dehydrogenase (phosphorylating): gap (DBT49_0004255).
4. D-Glyceraldehyde 3-phosphate <=> Glycerone phosphate (R01015, EC 5.3.1.1). Catalysed by triosephosphate isomerase (TIM): tpiA (DBT49_0004265), DBT49_0008845.
5. D-Glyceraldehyde 3-phosphate + Glycerone phosphate => D-Fructose 1,6-bisphosphate. D-Fructose 1,6-bisphosphate <=> Glycerone phosphate + D-Glyceraldehyde 3-phosphate (R01068, EC 4.1.2.13). Catalysed by fructose-bisphosphate aldolase, class II: DBT49_0000900.
6. D-Fructose 1,6-bisphosphate => D-Fructose 6-phosphate. D-Fructose 1,6-bisphosphate + H2O <=> D-Fructose 6-phosphate + Orthophosphate (R00762, EC 3.1.3.11). Catalysed by fructose-1,6-bisphosphatase III: DBT49_0008655.
7. D-Fructose 6-phosphate + D-Glyceraldehyde 3-phosphate <=> D-Erythrose 4-phosphate + D-Xylulose 5-phosphate (R01067, EC 2.2.1.1). Catalysed by transketolase: tkt (DBT49_0008880), tkt (DBT49_0009320).
8. D-Erythrose 4-phosphate + Glycerone phosphate => Sedoheptulose 1,7-bisphosphate. Sedoheptulose 1,7-bisphosphate <=> Glycerone phosphate + D-Erythrose 4-phosphate (R01829, EC 4.1.2.13). Catalysed by fructose-bisphosphate aldolase, class II: DBT49_0000900.
9. From the product of step 7: D-Erythrose 4-phosphate + D-Fructose 6-phosphate => Sedoheptulose 7-phosphate + D-Glyceraldehyde 3-phosphate. Sedoheptulose 7-phosphate + D-Glyceraldehyde 3-phosphate <=> D-Erythrose 4-phosphate + D-Fructose 6-phosphate (R08575, EC 2.2.1.2). Catalysed by transaldolase: fsa (DBT49_0009315).
10. From the product of step 8: Sedoheptulose 1,7-bisphosphate => Sedoheptulose 7-phosphate. Reaction R01845. No gene is listed for this step.
11. Sedoheptulose 7-phosphate + D-Glyceraldehyde 3-phosphate <=> D-Ribose 5-phosphate + D-Xylulose 5-phosphate (R01641, EC 2.2.1.1). Catalysed by transketolase: tkt.
12. D-Ribose 5-phosphate <=> D-Ribulose 5-phosphate (R01056, EC 5.3.1.6). Catalysed by ribose 5-phosphate isomerase A: rpiA (DBT49_0009330).
13. From the product of step 11: D-Xylulose 5-phosphate => D-Ribulose 5-phosphate. D-Ribulose 5-phosphate <=> D-Xylulose 5-phosphate (R01529, EC 5.1.3.1). Catalysed by ribulose-phosphate 3-epimerase: rpe (DBT49_0002745), DBT49_0008900.
14. D-Ribulose 5-phosphate => D-Ribulose 1,5-bisphosphate. Reaction R01523. No gene is listed for this step.

Reaction sequence 2 (genes listed for only part of it)
1. Phosphoenolpyruvate => Oxaloacetate. Orthophosphate + Oxaloacetate <=> H2O + Phosphoenolpyruvate + CO2 (R00345, EC 4.1.1.31). Catalysed by phosphoenolpyruvate carboxylase: ppc (DBT49_0009455).
2. Oxaloacetate => (S)-Malate. Reaction R00343. No gene is listed for this step.
3. (S)-Malate <=> Pyruvate + CO2. Reaction R00216. No gene is listed for this step.
4. Pyruvate => Phosphoenolpyruvate. ATP + Pyruvate + Orthophosphate <=> AMP + Phosphoenolpyruvate + Diphosphate (R00206, EC 2.7.9.1). Catalysed by pyruvate, orthophosphate dikinase: ppdK (DBT49_0000450).

Compounds on the reference map, across all species
H2O; CO2; Pyruvate; Oxaloacetate; L-Alanine; L-Aspartate; Phosphoenolpyruvate; D-Fructose 6-phosphate; Glycerone phosphate; D-Ribose 5-phosphate; D-Glyceraldehyde 3-phosphate; (S)-Malate; 3-Phospho-D-glycerate; D-Ribulose 5-phosphate; D-Xylulose 5-phosphate; 3-Phospho-D-glyceroyl phosphate; D-Erythrose 4-phosphate; D-Fructose 1,6-bisphosphate; Sedoheptulose 1,7-bisphosphate; D-Ribulose 1,5-bisphosphate; Sedoheptulose 7-phosphate

Name of this pathway: Carbon fixation in photosynthetic organisms - Aerococcus mictus
KEGG pathway amit00710
Class: Metabolism > Energy metabolism

Related pathways
Glycolysis / Gluconeogenesis; Phenylalanine, tyrosine and tryptophan biosynthesis; Glyoxylate and dicarboxylate metabolism; Other carbon fixation pathways
